MapMan bin: Coenzyme metabolism > FMN/FAD biosynthesis > FMN hydrolase
Species: Glycine max
Database: MapMan bin assignment (MapMan store resource 533)
Identifier: 7.10.10
Parent bin: Coenzyme metabolism > FMN/FAD biosynthesis

Genes assigned to this bin (2):
- LOC100527586 (uncharacterized LOC100527586)
- LOC100790345 (uncharacterized LOC100790345)
